Glycerolipid metabolism - Brachybacterium ginsengisoli
KEGG pathway bgg00561
Organism: Brachybacterium ginsengisoli (Prokaryotes > Bacteria > Actinomycetota > Brachybacterium)
Derived from the reference map by orthology, which does not show that the pathway is active here.
Class: Metabolism > Lipid metabolism

Reactions:
  1-Acyl-sn-glycerol 3-phosphate => Phosphatidate. Phosphatidate + CoA <=> 1-Acyl-sn-glycerol 3-phosphate + Acyl-CoA (R02241, EC 2.3.1.51). Catalysed by 1-acyl-sn-glycerol-3-phosphate acyltransferase: CFK41_09805, CFK41_02910, CFK41_03935, CFK41_07375.
  UDP-glucose => UDP-6-sulfoquinovose. UDP-glucose + Sulfite <=> UDP-6-sulfoquinovose + H2O (R05775, EC 3.13.1.1). Catalysed by UDP-sulfoquinovose synthase: CFK41_03045.
  sn-Glycerol 3-phosphate => Glycerol. sn-Glycerol 3-phosphate + H2O <=> Glycerol + Orthophosphate (R00841, EC 3.1.3.21). Catalysed by glycerol-1-phosphatase: CFK41_10125.
  Glycerol => sn-Glycerol 3-phosphate. ATP + Glycerol <=> ADP + sn-Glycerol 3-phosphate (R00847, EC 2.7.1.30). Catalysed by glycerol kinase: glpK (CFK41_01145).
  1,2-Diacyl-sn-glycerol => Phosphatidate. ATP + 1,2-Diacyl-sn-glycerol <=> ADP + Phosphatidate (R02240, EC 2.7.1.107). Catalysed by diacylglycerol kinase (ATP): CFK41_08740, CFK41_13480.
  Digalactosyl-diacylglycerol => 1,2-Diacyl-3-beta-D-galactosyl-sn-glycerol. Digalactosyl-diacylglycerol + H2O <=> 1,2-Diacyl-3-beta-D-galactosyl-sn-glycerol + D-Galactose (R04470, EC 3.2.1.22). Catalysed by alpha-galactosidase: CFK41_14765; alpha-galactosidase: CFK41_13195, CFK41_01555.
  1,2-Diacyl-sn-glycerol => 1,2-Diacyl-3-alpha-D-glucosyl-sn-glycerol. UDP-glucose + 1,2-Diacyl-sn-glycerol <=> UDP + 1,2-Diacyl-3-alpha-D-glucosyl-sn-glycerol (R10850, EC 2.4.1.337). Catalysed by 1,2-diacylglycerol 3-alpha-glucosyltransferase: CFK41_10835.
  1,2-Diacyl-3-alpha-D-glucosyl-sn-glycerol => alpha-Kojibiosyldiacylglycerol. UDP-glucose + 1,2-Diacyl-3-alpha-D-glucosyl-sn-glycerol <=> UDP + alpha-Kojibiosyldiacylglycerol (R05164, EC 2.4.1.208). Catalysed by 1,2-diacylglycerol-3-alpha-glucose alpha-1,2-glucosyltransferase: CFK41_10845.
  Glycerone => Glycerone phosphate. Phosphoenolpyruvate + Glycerone <=> Pyruvate + Glycerone phosphate (R01012, EC 2.7.1.121). Catalysed by phosphoenolpyruvate---glycerone phosphotransferase subunit DhaK: CFK41_16630; phosphoenolpyruvate---glycerone phosphotransferase subunit DhaL: dhaL (CFK41_16625).
  D-Glyceraldehyde <=> D-Glycerate. D-Glyceraldehyde + NAD+ + H2O <=> D-Glycerate + NADH + H+ (R01752, EC 1.2.1.3). Catalysed by aldehyde dehydrogenase (NAD+): CFK41_15905.
  D-Glycerate => 2-Phospho-D-glycerate. D-Glycerate + ATP <=> 2-Phospho-D-glycerate + ADP (R08572, EC 2.7.1.165). Catalysed by glycerate 2-kinase: CFK41_05020, CFK41_06485.
  Glycerol <=> D-Glyceraldehyde. Glycerol + NADP+ <=> D-Glyceraldehyde + NADPH + H+ (R01041, EC 1.1.1.2). Catalysed by alcohol dehydrogenase (NADP+): CFK41_07400, CFK41_00545.
